# Plant organogenesis > cellular growth coordination > cell wall mechanical status

Organism: Solanum tuberosum
Source: MapMan bin assignment (Mercator4 v7, UniTato)

Plant organogenesis > cellular growth coordination > cell wall mechanical status > cell surface receptor *(AtRLP4) (2):
- Soltu.DM.03G001940
- Soltu.DM.02G017310

Plant organogenesis > cellular growth coordination > cell wall mechanical status > cell surface receptor *(AtRLP4-L1) (1):
- Soltu.DM.05G002590

Identifier: 29.6.1
Parent bin: Plant organogenesis > cellular growth coordination
Child terms with annotated genes: Plant organogenesis > cellular growth coordination > cell wall mechanical status > cell surface receptor *(AtRLP4) (2); Plant organogenesis > cellular growth coordination > cell wall mechanical status > cell surface receptor *(AtRLP4-L1) (1)
